Organism: Paracoccus onubensis. Proteins placed by automatic annotation (unreviewed entries).

Member: tRNA (guanine(46)-N(7))-methyltransferase (EC 2.1.1.33). Genes: trmB (D3P04_09605, A0A418SWC9)
  guanosine(46) in tRNA + S-adenosyl-L-methionine = N(7)-methylguanosine(46) in tRNA + S-adenosyl-L-homocysteine [RHEA:42708]

Pathway: N(7)-methylguanine-tRNA biosynthesis (trna modification) in Paracoccus onubensis.
